Pyrimidine metabolism - Methylotuvimicrobium alcaliphilum
KEGG pathway mah00240
Organism: Methylotuvimicrobium alcaliphilum (Prokaryotes > Bacteria > other Gammaproteobacteria > Methylotuvimicrobium)
Projected from a reference pathway through KEGG orthologs, so not all of it need apply to this organism.
Class: Metabolism > Nucleotide metabolism

Pyrimidine ribonucleotide biosynthesis, UMP => UDP/UTP,CDP/CTP (module M00052, complete in this genome):
1) UMP <=> UDP. ATP + UMP <=> ADP + UDP (R00158, EC 2.7.4.22). Catalysed by uridylate kinase: pyrH (MEALZ_2960).
2) UDP <=> UTP. ATP + UDP <=> ADP + UTP (R00156, EC 2.7.4.6). Catalysed by nucleoside-diphosphate kinase: ndk (MEALZ_0500).
3) UTP => CTP. ATP + UTP + Ammonia <=> ADP + Orthophosphate + CTP (R00571, EC 6.3.4.2). Catalysed by CTP synthase: pyrG (MEALZ_1460). Alternatively: ATP + UTP + L-Glutamine + H2O <=> ADP + Orthophosphate + CTP + L-Glutamate (R00573, EC 6.3.4.2). Catalysed by CTP synthase: pyrG.
4) CTP <=> CDP. ATP + CDP <=> ADP + CTP (R00570, EC 2.7.4.6). Catalysed by nucleoside-diphosphate kinase: ndk.

De novo pyrimidine biosynthesis, glutamine (+ PRPP) => UMP (module M00051, partly present):
1) L-Glutamine => Carbamoyl phosphate. 2 ATP + L-Glutamine + HCO3- + H2O <=> 2 ADP + Orthophosphate + L-Glutamate + Carbamoyl phosphate (R00575, EC 6.3.5.5). Catalysed by carbamoyl-phosphate synthase large subunit: MEALZ_0743, carB (MEALZ_1805); carbamoyl-phosphate synthase small subunit: carA (MEALZ_1804).
2) Carbamoyl phosphate => N-Carbamoyl-L-aspartate. Carbamoyl phosphate + L-Aspartate <=> Orthophosphate + N-Carbamoyl-L-aspartate (R01397, EC 2.1.3.2). Catalysed by aspartate carbamoyltransferase catalytic subunit: pyrB (MEALZ_3886).
3) N-Carbamoyl-L-aspartate <=> (S)-Dihydroorotate. (S)-Dihydroorotate + H2O <=> N-Carbamoyl-L-aspartate (R01993, EC 3.5.2.3). Catalysed by dihydroorotase: pyrC (MEALZ_2237), pyrC' (MEALZ_3887).
4) (S)-Dihydroorotate <=> Orotate. (S)-Dihydroorotate + Quinone <=> Orotate + Hydroquinone (R01868, EC 1.3.5.2). Catalysed by dihydroorotate dehydrogenase: pyrD (MEALZ_0603).
5) Orotate + 5-Phospho-alpha-D-ribose 1-diphosphate <=> Orotidine 5'-phosphate. Orotidine 5'-phosphate + Diphosphate <=> Orotate + 5-Phospho-alpha-D-ribose 1-diphosphate (R01870, EC 2.4.2.10). Catalysed by orotate phosphoribosyltransferase: pyrE (MEALZ_0156).
6) Orotidine 5'-phosphate => UMP. Orotidine 5'-phosphate <=> UMP + CO2 (R00965, EC 4.1.1.23). Catalysed by orotidine-5'-phosphate decarboxylase: pyrF (MEALZ_0565).

Pyrimidine deoxyribonucleotide biosynthesis, UDP => dTTP (module M00938, partly present):
1) UDP => dUDP. dUDP + Thioredoxin disulfide + H2O <=> Thioredoxin + UDP (R02018, EC 1.17.4.1). Catalysed by ribonucleoside-diphosphate reductase alpha chain: MEALZ_0302.
2) dUDP <=> dUTP. ATP + dUDP <=> ADP + dUTP (R02331, EC 2.7.4.6). Catalysed by nucleoside-diphosphate kinase: ndk.
3) dUTP => dUMP. dUTP + H2O <=> dUMP + Diphosphate (R02100, EC 3.6.1.23). Catalysed by dUTP diphosphatase: dut (MEALZ_0131).
4) dUMP => dTMP. dUMP + 5,10-Methylenetetrahydrofolate <=> Dihydrofolate + dTMP (R02101, EC 2.1.1.45). Catalysed by thymidylate synthase: thyA (MEALZ_0019).
5) dTMP => dTDP. ATP + dTMP <=> ADP + dTDP (R02094, EC 2.7.4.9). Catalysed by dTMP kinase: tmk (MEALZ_2022).
6) dTDP <=> dTTP. ATP + dTDP <=> ADP + dTTP (R02093, EC 2.7.4.6). Catalysed by nucleoside-diphosphate kinase: ndk.

Deoxyribonucleotide biosynthesis, ADP/GDP/CDP/UDP => dATP/dGTP/dCTP/dUTP (module M00053, partly present):
1) ADP => dADP. dADP + Thioredoxin disulfide + H2O <=> Thioredoxin + ADP (R02017, EC 1.17.4.1). Catalysed by ribonucleoside-diphosphate reductase alpha chain: MEALZ_0302.
2) dADP => dATP. ATP + dADP <=> ADP + dATP (R01137, EC 2.7.4.6). Catalysed by nucleoside-diphosphate kinase: ndk.
3) New starting compound: GDP => dGDP. dGDP + Thioredoxin disulfide + H2O <=> GDP + Thioredoxin (R02019, EC 1.17.4.1). Catalysed by ribonucleoside-diphosphate reductase alpha chain: MEALZ_0302.
4) dGDP => dGTP. ATP + dGDP <=> ADP + dGTP (R01857, EC 2.7.4.6). Catalysed by nucleoside-diphosphate kinase: ndk.
5) New starting compound: CDP => dCDP. dCDP + Thioredoxin disulfide + H2O <=> Thioredoxin + CDP (R02024, EC 1.17.4.1). Catalysed by ribonucleoside-diphosphate reductase alpha chain: MEALZ_0302.
6) dCDP <=> dCTP. ATP + dCDP <=> ADP + dCTP (R02326, EC 2.7.4.6). Catalysed by nucleoside-diphosphate kinase: ndk.
7) New starting compound: UDP => dUDP. Reaction R02018 (MEALZ_0302), as in step 1 of module M00938.
8) dUDP <=> dUTP. Reaction R02331 (ndk), as in step 2 of module M00938.

Further reactions:
Uracil => UMP. UMP + Diphosphate <=> Uracil + 5-Phospho-alpha-D-ribose 1-diphosphate (R00966, EC 2.4.2.9). Catalysed by pyrimidine operon attenuation protein / uracil phosphoribosyltransferase: pyrR (MEALZ_3885).
UMP => Uridine. UMP + H2O <=> Uridine + Orthophosphate (R00963, EC 3.1.3.5). Catalysed by 5'-nucleotidase: Nt5c1a (MEALZ_2976); 5'/3'-nucleotidase: surE (MEALZ_1469).
UMP => Uracil. UMP + H2O <=> Uracil + D-Ribose 5-phosphate (R12955, EC 3.2.2.10). Catalysed by pyrimidine/purine-5'-nucleotide nucleosidase: MEALZ_3812.
Uridine <=> Uracil. Uridine + Orthophosphate <=> Uracil + alpha-D-Ribose 1-phosphate (R01876, EC 2.4.2.2). Catalysed by purine/pyrimidine-nucleoside phosphorylase: MEALZ_1978.
dUMP => dUDP. ATP + dUMP <=> ADP + dUDP (R02098, EC 2.7.4.9). Catalysed by dTMP kinase: tmk.
dUMP => Deoxyuridine. dUMP + H2O <=> Deoxyuridine + Orthophosphate (R02102, EC 3.1.3.5, 3.1.3.89). Catalysed by 5'-nucleotidase: Nt5c1a; 5'/3'-nucleotidase: surE; 5'-deoxynucleotidase: MEALZ_3624.
Deoxyuridine <=> Uracil. Deoxyuridine + Orthophosphate <=> Uracil + 2-Deoxy-D-ribose 1-phosphate (R02484, EC 2.4.2.4). Catalysed by thymidine phosphorylase: MEALZ_3130.
dTMP => Thymidine. dTMP + H2O <=> Thymidine + Orthophosphate (R01569, EC 3.1.3.5, 3.1.3.89). Catalysed by 5'-nucleotidase: Nt5c1a; 5'/3'-nucleotidase: surE; 5'-deoxynucleotidase: MEALZ_3624.
dTMP => Thymine. dTMP + H2O <=> Thymine + 2-Deoxy-D-ribose 1-phosphate (R12956, EC 3.2.2.10). Catalysed by pyrimidine/purine-5'-nucleotide nucleosidase: MEALZ_3812.
Thymidine <=> Thymine + 2-Deoxy-D-ribose 1-phosphate. Thymidine + Orthophosphate <=> Thymine + 2-Deoxy-D-ribose 1-phosphate (R01570, EC 2.4.2.2, 2.4.2.4). Catalysed by thymidine phosphorylase: MEALZ_3130; purine/pyrimidine-nucleoside phosphorylase: MEALZ_1978.
dTTP => dTMP. dTTP + H2O <=> dTMP + Diphosphate (R11323, EC 3.6.1.9, 3.6.1.-). Catalysed by nucleoside triphosphate diphosphatase: mazG (MEALZ_2381); nucleoside triphosphate pyrophosphatase: MEALZ_3482.
UTP => UMP. UTP + H2O <=> UMP + Diphosphate (R00662, EC 3.6.1.9, 3.6.1.-). Catalysed by nucleoside triphosphate diphosphatase: mazG; nucleoside triphosphate pyrophosphatase: MEALZ_3482.
CTP => CMP. CTP + H2O <=> CMP + Diphosphate (R00515, EC 3.6.1.9, 3.6.1.-). Catalysed by nucleoside triphosphate diphosphatase: mazG; nucleoside triphosphate pyrophosphatase: MEALZ_3482.
CMP => Cytosine. CMP + H2O <=> Cytosine + D-Ribose 5-phosphate (R00510, EC 3.2.2.10). Catalysed by pyrimidine/purine-5'-nucleotide nucleosidase: MEALZ_3812.
Cytosine => Uracil. Cytosine + H2O <=> Uracil + Ammonia (R00974, EC 3.5.4.1). Catalysed by cytosine/creatinine deaminase: cdd (MEALZ_2145).
Cytosine <=> Cytidine. Cytidine + Orthophosphate <=> Cytosine + alpha-D-Ribose 1-phosphate (R02296, EC 2.4.2.2). Catalysed by purine/pyrimidine-nucleoside phosphorylase: MEALZ_1978.
CMP => Cytidine. CMP + H2O <=> Cytidine + Orthophosphate (R00511, EC 3.1.3.5). Catalysed by 5'-nucleotidase: Nt5c1a; 5'/3'-nucleotidase: surE.
CMP <=> CDP. ATP + CMP <=> ADP + CDP (R00512, EC 2.7.4.25). Catalysed by CMP/dCMP kinase: cmk (MEALZ_2494).
dCMP => Deoxycytidine. dCMP + H2O <=> Deoxycytidine + Orthophosphate (R01664, EC 3.1.3.5, 3.1.3.89). Catalysed by 5'-nucleotidase: Nt5c1a; 5'/3'-nucleotidase: surE; 5'-deoxynucleotidase: MEALZ_3624.
dCMP <=> dCDP. ATP + dCMP <=> ADP + dCDP (R01665, EC 2.7.4.25). Catalysed by CMP/dCMP kinase: cmk.
2'-Deoxy-5-hydroxymethylcytidine-5'-diphosphate => 2'-Deoxy-5-hydroxymethylcytidine-5'-triphosphate. 2'-Deoxy-5-hydroxymethylcytidine-5'-diphosphate + ATP <=> 2'-Deoxy-5-hydroxymethylcytidine-5'-triphosphate + ADP (R00139, EC 2.7.4.6). Catalysed by nucleoside-diphosphate kinase: ndk.
dCTP => dUTP. dCTP + H2O <=> dUTP + Ammonia (R02325, EC 3.5.4.13). Catalysed by dCTP deaminase: dcd (MEALZ_3762).
5-Methylcytosine => Thymine. 5-Methylcytosine + H2O <=> Thymine + Ammonia (R01411, EC 3.5.4.1). Catalysed by cytosine/creatinine deaminase: cdd.
3'-UMP => Uridine. 3'-UMP + H2O <=> Uridine + Orthophosphate (R01877, EC 3.1.3.6). Catalysed by 5'/3'-nucleotidase: surE.
3'-CMP => Cytidine. 3'-CMP + H2O <=> Cytidine + Orthophosphate (R02370, EC 3.1.3.6). Catalysed by 5'/3'-nucleotidase: surE.

Compounds on the reference map, across all species:
UDP; DNA; RNA; CMP; CTP; L-Glutamine; UTP; Urea; beta-Alanine; UMP; Uracil; CDP; 5-Phospho-alpha-D-ribose 1-diphosphate; Carbamoyl phosphate; Thymine; Thymidine; 3-Oxopropanoate; dCMP; Orotate; Uridine; (S)-Dihydroorotate; dTDP; dTMP; dUMP; Cytosine; Malonate; 5,6-Dihydrouracil; N-Carbamoyl-L-aspartate; dCTP; dTTP; dUTP; Cytidine; Deoxyuridine; 2-Deoxy-D-ribose 1-phosphate; dCDP; Barbiturate; Deoxycytidine; 3',5'-Cyclic CMP; 3-Hydroxypropanoate; Orotidine 5'-phosphate; Pseudouridine 5'-phosphate; (R)-3-Amino-2-methylpropanoate; dUDP; 3'-UMP; Carbamate; Pseudouridine; Methylmalonate; 2',3'-Cyclic CMP; 2',3'-Cyclic UMP; 5-Methylcytosine; 3-Ureidopropionate; 5-Hydroxymethyldeoxycytidylate; 5-Methylbarbiturate; 3'-CMP; P1,P4-Bis(5'-uridyl) tetraphosphate; 2'-Deoxy-5-hydroxymethylcytidine-5'-diphosphate; 2'-Deoxy-5-hydroxymethylcytidine-5'-triphosphate; 3-Oxo-3-ureidopropanoate; (Z)-3-Ureidoacrylate peracid; (Z)-3-Peroxyaminoacrylate; Aminoacrylate; Ureidoacrylate; 3-Oxo-3-ureidoisobutyrate; (R)-5,6-Dihydrothymine; (R)-3-Ureidoisobutyrate; 3',5'-Cyclic UMP

Modules complete in this genome:
Pyrimidine ribonucleotide biosynthesis, UMP => UDP/UTP,CDP/CTP (M00052)

Related pathways:
Pentose phosphate pathway; Arginine biosynthesis; Alanine, aspartate and glutamate metabolism; Valine, leucine and isoleucine degradation; beta-Alanine metabolism
